Organism: Vanilla planifolia
Source: MapMan bin assignment (PLAZA 5.0)

Enzyme MurC (1):
HPP92_002525

Enzyme MurD (1):
HPP92_023777

Enzyme MurE (4):
HPP92_008493, HPP92_008494, HPP92_014728, HPP92_020853

Enzyme MurF (1):
HPP92_015183

D-alanine:D-alanine ligase (2):
HPP92_013852, HPP92_013866

MapMan bin: Cell cycle organisation > organelle division > plastid division > peptidoglycan system > UDP-N-acetylmuramic acid pentapeptide formation
Identifier: 13.6.1.8.2
Parent bin: Cell cycle organisation > organelle division > plastid division > peptidoglycan system
Child terms with annotated genes: Cell cycle organisation > organelle division > plastid division > peptidoglycan system > UDP-N-acetylmuramic acid pentapeptide formation > enzyme MurC (1); Cell cycle organisation > organelle division > plastid division > peptidoglycan system > UDP-N-acetylmuramic acid pentapeptide formation > enzyme MurD (1); Cell cycle organisation > organelle division > plastid division > peptidoglycan system > UDP-N-acetylmuramic acid pentapeptide formation > enzyme MurE (4); Cell cycle organisation > organelle division > plastid division > peptidoglycan system > UDP-N-acetylmuramic acid pentapeptide formation > enzyme MurF (1); Cell cycle organisation > organelle division > plastid division > peptidoglycan system > UDP-N-acetylmuramic acid pentapeptide formation > D-alanine:D-alanine ligase (DDL) (2)
